Tetrapisispora_blattae (Yeast-Species-GEMs, models): Amino sugar and nucleotide sugar metabolism
Organism: Henningerozyma blattae
20 reactions and 23 genes.

reaction | equation | compartment | EC | gene rule | PMID
galactokinase | ATP + D-galactose => ADP + alpha-D-galactose 1-phosphate + H+ | cytoplasm | 2.7.1.6 | GAL1 [I2H8Y1_TETBL] | -
galactose-1-phosphate uridylyltransferase | alpha-D-galactose 1-phosphate + H+ + UTP => diphosphate + UDP-D-galactose | cytoplasm | 2.7.7.12 | GAL7 [I2H8X9_TETBL] | -
UDPglucose 4-epimerase | UDP-D-glucose <=> UDP-D-galactose | cytoplasm | 5.1.3.2, 5.1.3.3 | GAL10 [I2H8Y0_TETBL] | -
UDPglucose--hexose-1-phosphate uridylyltransferase | alpha-D-galactose 1-phosphate + UDP-D-glucose <=> D-glucose 1-phosphate + UDP-D-galactose | cytoplasm | 2.7.7.12 | GAL7 [I2H8X9_TETBL] | -
phosphoglucomutase | D-glucose 6-phosphate <=> D-glucose 1-phosphate | cytoplasm | 5.4.2.2 | PGM2 [YMR105C] or PGM1 [I2H014_TETBL] | -
UTP-glucose-1-phosphate uridylyltransferase | D-glucose 1-phosphate + H+ + UTP <=> diphosphate + UDP-D-glucose | cytoplasm | 2.7.7.9 | UGP1 [I2H722_TETBL] | -
hexokinase (D-fructose:ATP) | ATP + D-fructose => ADP + D-fructose 6-phosphate + H+ | cytoplasm | 2.7.1.1 | YLR446W [I2GZA4_TETBL] or HXK1 [YFR053C] or HXK2 [I2H3X2_TETBL] | -
glucose-6-phosphate isomerase | D-glucose 6-phosphate <=> D-fructose 6-phosphate | cytoplasm | 5.3.1.9 | PGI1 [I2H8E4_TETBL] | -
glutamine-fructose-6-phosphate transaminase | D-fructose 6-phosphate + L-glutamine => alpha-D-glucosamine 6-phosphate + L-glutamate | cytoplasm | 2.6.1.16 | GFA1 [Tetrapisispora_blattae@Seq_767] | -
phosphoglucosamine mutase | alpha-D-glucosamine 1-phosphate <=> alpha-D-glucosamine 6-phosphate | cytoplasm | 5.4.2.3 | PCM1 [I2H6P3_TETBL] | -
mannose-6-phosphate isomerase | D-mannose 6-phosphate <=> D-fructose 6-phosphate | cytoplasm | 5.3.1.8 | PMI40 [I2H4C0_TETBL] | -
hexokinase (D-glucose:ATP) | ATP + D-glucose => ADP + D-glucose 6-phosphate + H+ | cytoplasm | 2.7.1.1, 2.7.1.2 | YLR446W [I2GZA4_TETBL] or GLK1 [YCL040W] or HXK1 [YFR053C] or HXK2 [I2H3X2_TETBL] | -
hexokinase (D-mannose:ATP) | ATP + D-mannose => ADP + D-mannose 6-phosphate + H+ | cytoplasm | 2.7.1.1 | YLR446W [I2GZA4_TETBL] or HXK1 [YFR053C] or HXK2 [I2H3X2_TETBL] | -
phosphomannomutase | D-mannose 1-phosphate <=> D-mannose 6-phosphate | cytoplasm | 5.4.2.8 | SEC53 [I2H2Y6_TETBL] | -
mannose-1-phosphate guanylyltransferase | D-mannose 1-phosphate + GTP + H+ => diphosphate + GDP-alpha-D-mannose | cytoplasm | 2.7.7.13 | PSA1 [I2GWV1_TETBL] | -
phosphoacetylglucosamine mutase | N-acetyl-D-glucosamine 6-phosphate <=> N-acetyl-alpha-D-glucosamine 1-phosphate | cytoplasm | 5.4.2.3 | PCM1 [I2H6P3_TETBL] | -
UDP-N-acetylglucosamine diphosphorylase | H+ + N-acetyl-alpha-D-glucosamine 1-phosphate + UTP <=> diphosphate + UDP-N-acetyl-alpha-D-glucosamine | cytoplasm | 2.7.7.23 | QRI1 [I2GZJ6_TETBL] | -
chitin synthase | UDP-N-acetyl-alpha-D-glucosamine => chitin + H+ + UDP | cytoplasm | 2.4.1.16 | CHS3 [I2GZE7_TETBL] or CHS2 [YBR038W] or CHS1 [I2H769_TETBL] | -
chitin deacetylase | chitin [cytoplasm] + H2O [cytoplasm] => acetate [cytoplasm] + chitosan [cell envelope] + H+ [cytoplasm] | several | 3.5.1.41 | CDA1 [YLR307W] or CDA2 [I2H0B2_TETBL] | -
phosphopentomutase | alpha-D-ribose 1-phosphate(2-) <=> ribose-5-phosphate | cytoplasm | 5.4.2.2, 5.4.2.7 | PGM1 [I2H014_TETBL] or PGM2 [YMR105C] or PRM15 [I2GYG4_TETBL] | -